Serine biosynthesis in Intestinibaculum porci SG0102

Genome GCF_003925875.1 (Erysipelotrichia); 4 of 4 orthologous groups present.

- SerA, Phosphoglycerate dehydrogenase (COG0111; EC 1.1.1.95): SG0102_RS01500 (WP_125118313.1, 389 aa), SG0102_RS11015 (WP_125119968.1, 326 aa), SG0102_RS14265 (WP_125120556.1, 316 aa)
  (2R)-3-phosphoglycerate + NAD(+) = 3-phosphooxypyruvate + NADH + H(+)
- SerC, Phosphoserine aminotransferase (COG1932; EC 2.6.1.52): SG0102_RS01495 (WP_125118312.1, 361 aa)
  (1) O-phospho-L-serine + 2-oxoglutarate = 3-phosphooxypyruvate + L-glutamate. (2) 4-(phosphooxy)-L-threonine + 2-oxoglutarate = (R)-3-hydroxy-2-oxo-4-phosphooxybutanoate + L-glutamate
- SerB, Phosphoserine phosphatase (COG0560; EC 3.1.3.3): SG0102_RS03800 (WP_125118726.1, 206 aa)
  (1) O-phospho-L-serine + H2O = L-serine + phosphate. (2) O-phospho-D-serine + H2O = D-serine + phosphate
- GlyA, Glycine/serine hydroxymethyltransferase (COG0112; EC 2.1.2.1): SG0102_RS15175 (WP_125120718.1, 415 aa)
  (6R)-5,10-methylene-5,6,7,8-tetrahydrofolate + glycine + H2O = (6S)-5,6,7,8-tetrahydrofolate + L-serine
